One subsystem of EMBL GEMs Neptunomonas phycophila CECT 8716, a genome-scale metabolic model of Neptunomonas phycophila CECT 8716: 30 reactions and 27 genes.
The model file names no subsystems; reactions are grouped by the subsystem or pathway that their identifiers have in BiGG, VMH, KEGG or MetaCyc, so a group may be only a fragment of its pathway.

- Acetoacetate [extracellular space] + H+ [extracellular space] <=> Acetoacetate [cytosol] + H+ [cytosol]. Acetoacetate transport via proton symport, encoded by WP_075172873.1.
- Acetaldehyde [extracellular space] <=> Acetaldehyde [cytosol]. Acetaldehyde reversible transport, spontaneous (no gene).
- L-Alanine [extracellular space] + H+ [extracellular space] <=> L-Alanine [cytosol] + H+ [cytosol]. L alanine reversible transport via proton symport, encoded by WP_075171806.1 or FLM49_RS09830 [WP_075172376_1].
- Butyrate (n-C4:0) [extracellular space] + H+ [extracellular space] <=> Butyrate (n-C4:0) [cytosol] + H+ [cytosol]. Butyrate transport via proton symport, reversible, encoded by WP_075172873.1.
- Benzoate [extracellular space] <=> Benzoate [cytosol]. Benzoate transport (diffusion), spontaneous (no gene).
- 1,5-Diaminopentane [cytosol] + H+ [extracellular space] + L-Lysine [extracellular space] => H+ [cytosol] + L-Lysine [cytosol] + 1,5-Diaminopentane [extracellular space]. Lysine/Cadaverine antiporter, no gene assigned.
- CO2 [extracellular space] <=> CO2 [cytosol]. CO2 transporter via diffusion, spontaneous (no gene).
- ATP [cytosol] + H2O [cytosol] + Deoxyribose [extracellular space] => ADP [cytosol] + H+ [cytosol] + Phosphate [cytosol] + Deoxyribose [cytosol]. Deoxyribose transport via ABC system, no gene assigned.
- D-Glucose [extracellular space] + H+ [extracellular space] => D-Glucose [cytosol] + H+ [cytosol]. D-glucose transport in via proton symport, encoded by WP_075173016.1.
- Glycine [extracellular space] + H+ [extracellular space] <=> Glycine [cytosol] + H+ [cytosol]. Glycine reversible transport via proton symport, encoded by WP_075171806.1.
- H2O [extracellular space] <=> H2O [cytosol]. H2O transport via diffusion, spontaneous (no gene).
- Hydrogen sulfide [extracellular space] <=> Hydrogen sulfide [cytosol]. H2St, spontaneous (no gene).
- H+ [extracellular space] + Potassium [extracellular space] => H+ [cytosol] + Potassium [cytosol]. Potassium reversible transport  via proton symport, encoded by FLM49_RS09505 [WP_075172324_1] or FLM49_RS18150 [WP_075173923_1] or WP_075173952.1 or FLM49_RS05675 [WP_083609924_1] or (FLM49_RS17880 [WP_075173951_1] and WP_075173952.1).
- H+ [extracellular space] + Lactose [extracellular space] <=> H+ [cytosol] + Lactose [cytosol]. Lactose transport via proton symport, no gene assigned.
- 2 Phosphate [cytosol] + D-Mannose 6-phosphate [extracellular space] => D-Mannose 6-phosphate [cytosol] + 2 Phosphate [extracellular space]. Mannose-6-phosphate transport via phosphate antiport, no gene assigned.
- Methanol [extracellular space] <=> Methanol [cytosol]. Methanol diffusion, no gene assigned.
- Sodium [cytosol] + H+ [extracellular space] => H+ [cytosol] + Sodium [extracellular space]. Sodium proton antiporter  HNA is 11, encoded by WP_075171135.1 or FLM49_RS02560 [WP_075171136_1] or WP_075171137.1 or WP_075171138.1 or FLM49_RS02575 [WP_075171139_1] or FLM49_RS02580 [WP_075171140_1] or FLM49_RS07570 [WP_075171986_1].
- 2 Sodium [cytosol] + 3 H+ [extracellular space] => 3 H+ [cytosol] + 2 Sodium [extracellular space]. Sodium proton antiporter (H:NA is 1.5), encoded by nhaB [WP_075172450_1].
- Ammonium [extracellular space] <=> Ammonium [cytosol]. Ammonia reversible transport, encoded by FLM49_RS15285 [WP_075173075_1] or WP_075173211.1 (can also be spontaneous).
- O2 [extracellular space] <=> O2 [cytosol]. O2 transport  diffusion, spontaneous (no gene).
- H+ [extracellular space] + Phosphate [extracellular space] <=> H+ [cytosol] + Phosphate [cytosol]. Phosphate reversible transport via symport, encoded by FLM49_RS01785 [WP_075171006_1] or FLM49_RS16375 [WP_075173256_1].
- H+ [extracellular space] + (R)-Pantothenate [extracellular space] <=> H+ [cytosol] + (R)-Pantothenate [cytosol]. Pantothenate reversible transport via proton symport, no gene assigned.
- H+ [extracellular space] + L-Proline [extracellular space] <=> H+ [cytosol] + L-Proline [cytosol]. L proline reversible transport via proton symport, encoded by WP_075171087.1 or WP_075172666.1.
- Sodium [extracellular space] + L-Proline [extracellular space] => Sodium [cytosol] + L-Proline [cytosol]. Na+/Proline-L symporter, encoded by WP_075171087.1.
- Ornithine [cytosol] + Putrescine [extracellular space] <=> Putrescine [cytosol] + Ornithine [extracellular space]. Putrescine/ornithine antiporter, encoded by WP_075172121.1.
- Pyridoxine [extracellular space] <=> Pyridoxine [cytosol]. Pyridoxine transport via diffusion, no gene assigned.
- 2 Sodium [extracellular space] + Sulfate [extracellular space] => 2 Sodium [cytosol] + Sulfate [cytosol]. SO4t4 2, encoded by WP_075172714.1.
- Spermidine [cytosol] + H+ [extracellular space] => H+ [cytosol] + Spermidine [extracellular space]. Spermidine transport out via proton antiport, no gene assigned.
- H+ [extracellular space] + Succinate [extracellular space] <=> H+ [cytosol] + Succinate [cytosol]. Succinate transport via proton symport, encoded by WP_075174035.1.
- Uracil [extracellular space] <=> Uracil [cytosol]. Uracil transport via facilated diffusion, encoded by WP_075172985.1.

Subsystem: Transport, extracellular